L-threonine degradation via oxydo-reductase pathway in Streptomyces fodineus

Class: Amino-acid degradation. Proteins placed by automatic annotation (unreviewed entries).

Sub-pathway: glycine from L-threonine
Step 1 of 2: L-threonine 3-dehydrogenase (EC 1.1.1.103). Genes: tdh (BFF78_06225, A0A1D7Y514)
  L-threonine + NAD(+) = (2S)-2-amino-3-oxobutanoate + NADH + H(+) [RHEA:13161]
Step 2 of 2: glycine C-acetyltransferase (EC 2.3.1.29). Genes: kbl (BFF78_06220, A0A1D7Y504)
  glycine + acetyl-CoA = (2S)-2-amino-3-oxobutanoate + CoA [RHEA:20736]
